# Pentose phosphate pathway - Methanoregula formicica
KEGG pathway mfo00030
Organism: Methanoregula formicica (Prokaryotes > Archaea > Methanobacteriota > Methanoregula)
The steps and any description are KEGG's general ones. This genome's genes are matched to them by orthology.
Class: Metabolism > Carbohydrate metabolism

The pentose phosphate pathway is a process of glucose turnover that produces NADPH as reducing equivalents and pentoses as essential parts of nucleotides. There are two different phases in the pathway. One is irreversible oxidative phase in which glucose-6P is converted to ribulose-5P by oxidative decarboxylation, and NADPH is generated. The other is reversible non-oxidative phase in which phosphorylated sugars are interconverted to generate xylulose-5P, ribulose-5P, and ribose-5P. Phosphoribosyl pyrophosphate (PRPP) formed from ribose-5P is an activated compound used in the biosynthesis of histidine and purine/pyrimidine nucleotides. This pathway map also shows the Entner-Doudoroff pathway where 6-P-gluconate is dehydrated and then cleaved into pyruvate and glyceraldehyde-3P.

Pentose phosphate pathway, archaea, fructose-6P => ribose-5P (module M00580, complete in this genome):
Step 1: D-Fructose 6-phosphate <=> D-arabino-Hex-3-ulose 6-phosphate. D-arabino-Hex-3-ulose 6-phosphate <=> D-Fructose 6-phosphate (R05339, EC 5.3.1.27). Catalysed by 6-phospho-3-hexuloisomerase: Metfor_1005, Metfor_1449; 3-hexulose-6-phosphate synthase / 6-phospho-3-hexuloisomerase: Metfor_2503.
Step 2: D-arabino-Hex-3-ulose 6-phosphate <=> D-Ribulose 5-phosphate. D-Ribulose 5-phosphate + Formaldehyde <=> D-arabino-Hex-3-ulose 6-phosphate (R05338, EC 4.1.2.43). Catalysed by bifunctional enzyme Fae/Hps: Metfor_2057; 3-hexulose-6-phosphate synthase / 6-phospho-3-hexuloisomerase: Metfor_2503.
Step 3: D-Ribulose 5-phosphate <=> D-Ribose 5-phosphate. D-Ribose 5-phosphate <=> D-Ribulose 5-phosphate (R01056, EC 5.3.1.6). Catalysed by ribose 5-phosphate isomerase A: Metfor_1877.

Further reactions:
- D-Fructose 6-phosphate <=> alpha-D-Glucose 6-phosphate. alpha-D-Glucose 6-phosphate <=> D-Fructose 6-phosphate (R13199, EC 5.3.1.9). Catalysed by glucose-6-phosphate isomerase, archaeal: Metfor_0334.
- alpha-D-Glucose 6-phosphate <=> beta-D-Glucose 6-phosphate (R02739, EC 5.3.1.9). Catalysed by glucose-6-phosphate isomerase, archaeal: Metfor_0334.
- D-Fructose 1,6-bisphosphate <=> D-Glyceraldehyde 3-phosphate. D-Fructose 1,6-bisphosphate <=> Glycerone phosphate + D-Glyceraldehyde 3-phosphate (R01068, EC 4.1.2.13). Catalysed by fructose-bisphosphate aldolase, class II: Metfor_1617; fructose-bisphosphate aldolase / 2-amino-3,7-dideoxy-D-threo-hept-6-ulosonate synthase: Metfor_1589, Metfor_1590.
- D-Ribose 5-phosphate <=> 5-Phospho-alpha-D-ribose 1-diphosphate. ATP + D-Ribose 5-phosphate <=> AMP + 5-Phospho-alpha-D-ribose 1-diphosphate (R01049, EC 2.7.6.1). Catalysed by ribose-phosphate pyrophosphokinase: Metfor_0293.
- D-Fructose 1,6-bisphosphate => D-Fructose 6-phosphate. D-Fructose 1,6-bisphosphate + H2O <=> D-Fructose 6-phosphate + Orthophosphate (R00762, EC 3.1.3.11). Catalysed by fructose-1,6-bisphosphatase I: Metfor_1618.
- alpha-D-Glucose 6-phosphate <=> beta-D-Fructose 6-phosphate (R02740, EC 5.3.1.9). Catalysed by glucose-6-phosphate isomerase, archaeal: Metfor_0334.
- alpha-D-Ribose 1-phosphate <=> D-Ribose 5-phosphate (R01057, EC 5.4.2.2). Catalysed by phosphomannomutase / phosphoglucomutase: Metfor_2496.
- D-Ribose 1,5-bisphosphate <=> D-Ribulose 1,5-bisphosphate (R10555, EC 5.3.1.29). Catalysed by ribose 1,5-bisphosphate isomerase: Metfor_0217.

Modules complete in this genome:
- PRPP biosynthesis, ribose-5P => PRPP (M00005)
- Pentose phosphate pathway, archaea, fructose-6P => ribose-5P (M00580)
- Pentose bisphosphate pathway (nucleoside degradation), archaea, nucleoside/NMP => 3-PGA/glycerone phosphate (M00968)
